Organism: Sphingomonas rubra. Proteins placed by automatic annotation (unreviewed entries).

Sub-pathway: dUMP from dCTP (dUTP route)
Step 1 of 2: dCTP deaminase (EC 3.5.4.13). Genes: dcd (SAMN04488241_10613, A0A1I5SND5)
  dCTP + H2O + H(+) = dUTP + NH4(+) [RHEA:22680]
Step 2 of 2: dUTP diphosphatase (EC 3.6.1.23). Genes: dut (SAMN04488241_102348, A0A1I5QWV4)
  dUTP + H2O = dUMP + diphosphate + H(+) [RHEA:10248]

Pathway: dUMP biosynthesis (pyrimidine metabolism) in Sphingomonas rubra.
